Organism: Flavobacterium macacae. Proteins placed by automatic annotation (unreviewed entries).

Sub-pathway: UDP from UMP (UMPK route)
Step 1 of 1: UMP kinase (EC 2.7.4.22). Genes: pyrH (EG849_03235, A0A3P3WL39)
  UMP + ATP = UDP + ADP [RHEA:24400]

Sub-pathway: CTP from UDP
Step 2 of 2: CTP synthase (glutamine hydrolyzing) (EC 6.3.4.2). Genes: pyrG (EG849_05295, A0A3P3WEE0)
  UTP + L-glutamine + ATP + H2O = CTP + L-glutamate + ADP + phosphate + 2 H(+) [RHEA:26426]
  UTP + NH4(+) + ATP = CTP + ADP + phosphate + 2 H(+) [RHEA:16597]
  L-glutamine + H2O = L-glutamate + NH4(+) [RHEA:15889]

Pathway: CTP biosynthesis via de novo pathway (pyrimidine metabolism) in Flavobacterium macacae.
